# Protein modification > targeting peptide maturation > endomembrane system > gamma secretase complex > component NCT

Organism: Capsicum annuum
Source: MapMan bin assignment (PLAZA 5.0)

Genes assigned to this bin (1):
- CAN.G222.63

Identifier: 18.11.1.5.2
Parent bin: Protein modification > targeting peptide maturation > endomembrane system > gamma secretase complex
